Histidine metabolism in Dokdonia donghaensis DSW 1
Subsystem of EMBL GEMs Dokdonia donghaensis DSW 1, a genome-scale metabolic model of Dokdonia donghaensis DSW 1. It holds 14 reactions and 12 genes.
The model file names no subsystems; reactions are grouped by the subsystem or pathway that their identifiers have in BiGG, VMH, KEGG or MetaCyc, so a group may be only a fragment of its pathway.

1. Phosphoribosylpyrophosphate synthetase, EC 2.7.6.1
   ATP + Alpha-D-Ribose 5-phosphate <-> AMP + H+ + 5-Phospho-alpha-D-ribose 1-diphosphate  (cytosol)
   Genes: WP_035325992.1

2. ATP phosphoribosyltransferase, EC 2.4.2.17
   ATP + 5-Phospho-alpha-D-ribose 1-diphosphate -> Diphosphate + 1-(5-Phosphoribosyl)-ATP  (cytosol)
   Genes: WP_035324886.1

3. Phosphoribosyl-ATP pyrophosphatase, EC 3.6.1.31
   H2O + 1-(5-Phosphoribosyl)-ATP -> H+ + Diphosphate + 1-(5-Phosphoribosyl)-AMP  (cytosol)
   Genes: WP_035324645.1 or WP_035324885.1

4. Phosphoribosyl-AMP cyclohydrolase, EC 3.5.4.19
   H2O + 1-(5-Phosphoribosyl)-AMP -> 1-(5-Phosphoribosyl)-5-[(5-phosphoribosylamino)methylideneamino]imidazole-4-carboxamide  (cytosol)
   Genes: WP_035324645.1 or WP_035324885.1

5. 1-(5-phosphoribosyl)-5-[(5-phosphoribosylamino)methylideneamino)imidazole-4-carboxamide isomerase, EC 5.3.1.16
   1-(5-Phosphoribosyl)-5-[(5-phosphoribosylamino)methylideneamino]imidazole-4-carboxamide <-> 5-[(5-phospho-1-deoxyribulos-1-ylamino)methylideneamino]-1-(5-phosphoribosyl)imidazole-4-carboxamide  (cytosol)
   Genes: WP_035324881.1

6. Imidazole-glycerol-3-phosphate synthase, EC 4.1.3.-
   L-Glutamine + 5-[(5-phospho-1-deoxyribulos-1-ylamino)methylideneamino]-1-(5-phosphoribosyl)imidazole-4-carboxamide -> 5-Amino-1-(5-Phospho-D-ribosyl)imidazole-4-carboxamide + D-erythro-1-(Imidazol-4-yl)glycerol 3-phosphate + L-Glutamate + H+  (cytosol)
   Genes: WP_035324644.1

7. Imidazoleglycerol-phosphate dehydratase, EC 4.2.1.19
   D-erythro-1-(Imidazol-4-yl)glycerol 3-phosphate -> H2O + 3-(Imidazol-4-yl)-2-oxopropyl phosphate  (cytosol)
   Genes: WP_035324883.1

8. Histidinol-phosphate transaminase, EC 2.6.1.9
   L-Glutamate + 3-(Imidazol-4-yl)-2-oxopropyl phosphate -> 2-Oxoglutarate + L-Histidinol phosphate  (cytosol)
   Genes: WP_035324884.1

9. Histidinol-phosphatase, EC 3.1.3.15
   H2O + L-Histidinol phosphate -> L-Histidinol + Phosphate  (cytosol)
   Genes: WP_035324883.1

10. Histidinol dehydrogenase, EC 1.1.1.23
   H2O + L-Histidinol + 2 NAD+ -> 3 H+ + L-Histidine + 2 NADH  (cytosol)
   Genes: WP_035324885.1

11. Histidase r, EC 4.3.1.3
   L-Histidine -> Ammonium + Urocanate  (cytosol)
   Genes: WP_035324810.1

12. Urocanase, EC 4.2.1.49
   H2O + Urocanate -> 4-Imidazolone-5-propanoate  (cytosol)
   Genes: WP_035327320.1

13. Imidazolonepropionase, EC 3.5.2.7
   H2O + 4-Imidazolone-5-propanoate -> H+ + N-Formimidoyl-L-glutamate  (cytosol)
   Genes: WP_035324606.1

14. Formimidoylglutamase, EC 3.5.3.8
   H+ + H2O + N-Formimidoyl-L-glutamate -> L-Glutamate + Formamide  (cytosol)
   Genes: WP_035324604.1

Genes: WP_035324886.1, WP_035324604.1, WP_035324810.1, WP_035324885.1, WP_035324883.1, WP_035324884.1, WP_035324644.1, WP_035324606.1, WP_035324645.1, WP_035324881.1, WP_035325992.1, WP_035327320.1